Phenylalanine metabolism in Pseudogracilibacillus sp.
Subsystem of Pseudogracilibacillus_sp__MAG_01__testmultiplegenomes_RAST_fbamodel_SEED_model (TheMEMOLab/SalmonMicrobialGenomeAtlas_SMGA), a genome-scale metabolic model of Pseudogracilibacillus sp.. It holds 3 reactions and 4 genes.
The model file names no subsystems; reactions are grouped by the subsystem or pathway that their identifiers have in BiGG, VMH, KEGG or MetaCyc, so a group may be only a fragment of its pathway.

- NAD + CoA + Acetaldehyde <=> NADH + Acetyl-CoA + H+ in the cytosol_0. acetaldehyde:NAD+ oxidoreductase (CoA-acetylating) (EC 1.2.1.10), encoded by Pseudogracilibacillus_sp._MAG_01__testmultiplegenomes.RAST.CDS.90.
- NAD + 4 H+ + (3S)-3-Hydroxyadipyl-CoA <=> NADH + 3-Oxoadipyl-CoA in the cytosol_0. (S)-3-hydroxyacyl-CoA:NAD+ oxidoreductase (EC 1.1.1.157, 1.1.1.35), encoded by Pseudogracilibacillus_sp._MAG_01__testmultiplegenomes.RAST.CDS.1549.
- 2-Oxoglutarate + L-Phenylalanine <=> L-Glutamate + Phenylpyruvate in the cytosol_0. L-Phenylalanine:2-oxoglutarate aminotransferase (EC 2.6.1.1, 2.6.1.5, 2.6.1.57), encoded by Pseudogracilibacillus_sp._MAG_01__testmultiplegenomes.RAST.CDS.1618 or Pseudogracilibacillus_sp._MAG_01__testmultiplegenomes.RAST.CDS.1331.